Fatty acid biosynthesis in Haemonchus contortus
Subsystem of L4f_c (haecon-GEM), a genome-scale metabolic model of Haemonchus contortus. It holds 4 reactions and 4 genes.

reaction | equation | compartment | EC | gene rule | PMID
MAR02150: acetyl-CoA:[acyl-carrier-protein] S-acetyltransferase | [ACP] + acetyl-CoA -> acetyl-[ACP] + CoA | cytosol | 2.3.1.85 | V3C99_017408 | -
MAR02151: Malonyl-CoA:[acyl-carrier-protein] S-malonyltransferase | [ACP] + malonyl-CoA -> CoA + malonyl-[ACP] | cytosol | 2.3.1.85, 2.3.1.39 | V3C99_012063 or V3C99_017408 | -
MAR00144: Palmitoyl Coenzyme A Desaturase (N-C16:0CoA -> N-C16:1CoA) | H+ + NADH + O2 + palmitoyl-CoA -> 2 H2O + NAD+ + palmitoleoyl-CoA | cytosol | 1.14.19.1 | V3C99_007524 or V3C99_007782 | -
MAR00148: Stearoyl Coenzyme A Desaturase (N-C18:0CoA -> N-C18:1CoA) | H+ + NADH + O2 + stearoyl-CoA -> (2E)-octadecenoyl-CoA + 2 H2O + NAD+ | cytosol | 1.14.19.1 | V3C99_007524 or V3C99_007782 | -